EMBL GEMs Shewanella baltica OS678: Cell Envelope Biosynthesis
Organism: Shewanella baltica OS678
115 reactions and 47 genes.
The model file names no subsystems; reactions are grouped by the subsystem or pathway that their identifiers have in BiGG, VMH, KEGG or MetaCyc, so a group may be only a fragment of its pathway.

1. 3-oxoacyl-[acyl-carrier-protein] reductase (n-C4:0) (3OAR40), EC 1.1.1.100
   Acetoacetyl-ACP + H+ + NADPH <=> (3R)-3-Hydroxyacyl-[acyl-carrier protein] + NADP+  (cytosol)
   Genes: SBAL678_RS31165 or fabG

2. 3-hydroxyacyl-[acyl-carrier-protein] dehydratase (n-C4:0) (3HAD40), EC 4.2.1.58
   (3R)-3-Hydroxyacyl-[acyl-carrier protein] => But-2-enoyl-[acyl-carrier protein] + H2O  (cytosol)
   Genes: fabZ or fabA

3. Enoyl-[acyl-carrier-protein] reductase (NADH) (n-C4:0) (EAR40x), EC 2.3.1.-
   But-2-enoyl-[acyl-carrier protein] + H+ + NADH => Butyryl-ACP (n-C4:0ACP) + NAD+  (cytosol)
   Genes: SBAL678_RS43695

4. 3-oxoacyl-[acyl-carrier-protein] synthase (n-C6:0) (3OAS60), EC 2.3.1.86
   Butyryl-ACP (n-C4:0ACP) + H+ + Malonyl-[acyl-carrier protein] => 3-Oxohexanoyl-[acyl-carrier protein] + Acyl carrier protein + CO2  (cytosol)
   Genes: SBAL678_RS37200 or WP_006085465.1 or fabF or SBAL678_RS25070 or SBAL678_RS25085

5. 3-oxoacyl-[acyl-carrier-protein] reductase (n-C6:0) (3OAR60), EC 2.3.1.86
   3-Oxohexanoyl-[acyl-carrier protein] + H+ + NADPH <=> (R)-3-Hydroxyhexanoyl-[acyl-carrier protein] + NADP+  (cytosol)
   Genes: SBAL678_RS31165 or fabG

6. 3-hydroxyacyl-[acyl-carrier-protein] dehydratase (n-C6:0) (3HAD60), EC 4.2.1.59
   (R)-3-Hydroxyhexanoyl-[acyl-carrier protein] => H2O + Trans-Hex-2-enoyl-[acyl-carrier protein]  (cytosol)
   Genes: fabZ or fabA

7. Enoyl-[acyl-carrier-protein] reductase (NADH) (n-C6:0) (EAR60x), EC 2.3.1.-
   H+ + NADH + Trans-Hex-2-enoyl-[acyl-carrier protein] => Hexanoyl-ACP (n-C6:0ACP) + NAD+  (cytosol)
   Genes: SBAL678_RS43695

8. 3-oxoacyl-[acyl-carrier-protein] synthase (n-C8:0) (3OAS80), EC 2.3.1.86
   H+ + Hexanoyl-ACP (n-C6:0ACP) + Malonyl-[acyl-carrier protein] => 3-Oxooctanoyl-[acyl-carrier protein] + Acyl carrier protein + CO2  (cytosol)
   Genes: SBAL678_RS37200 or WP_006085465.1 or fabF or SBAL678_RS25070 or SBAL678_RS25085

9. 3-oxoacyl-[acyl-carrier-protein] reductase (n-C8:0) (3OAR80), EC 2.3.1.86
   3-Oxooctanoyl-[acyl-carrier protein] + H+ + NADPH <=> (R)-3-Hydroxyoctanoyl-[acyl-carrier protein] + NADP+  (cytosol)
   Genes: SBAL678_RS31165 or fabG

10. 3-hydroxyacyl-[acyl-carrier-protein] dehydratase (n-C8:0) (3HAD80), EC 4.2.1.59
   (R)-3-Hydroxyoctanoyl-[acyl-carrier protein] => H2O + Trans-Oct-2-enoyl-[acyl-carrier protein]  (cytosol)
   Genes: fabZ or fabA

11. Enoyl-[acyl-carrier-protein] reductase (NADH) (n-C8:0) (EAR80x), EC 2.3.1.-
   H+ + NADH + Trans-Oct-2-enoyl-[acyl-carrier protein] => NAD+ + Octanoyl-ACP (n-C8:0ACP)  (cytosol)
   Genes: SBAL678_RS43695

12. 3-oxoacyl-[acyl-carrier-protein] synthase (n-C10:0) (3OAS100), EC 2.3.1.86
   H+ + Malonyl-[acyl-carrier protein] + Octanoyl-ACP (n-C8:0ACP) => 3-Oxodecanoyl-[acyl-carrier protein] + Acyl carrier protein + CO2  (cytosol)
   Genes: SBAL678_RS37200 or WP_006085465.1 or fabF or SBAL678_RS25070 or SBAL678_RS25085

13. 3-oxoacyl-[acyl-carrier-protein] reductase (n-C10:0) (3OAR100), EC 2.3.1.86
   3-Oxodecanoyl-[acyl-carrier protein] + H+ + NADPH <=> (R)-3-Hydroxydecanoyl-[acyl-carrier protein] + NADP+  (cytosol)
   Genes: SBAL678_RS31165 or fabG

14. 3-hydroxyacyl-[acyl-carrier-protein] dehydratase (n-C10:0) (3HAD100), EC 4.2.1.59
   (R)-3-Hydroxydecanoyl-[acyl-carrier protein] => H2O + Trans-Dec-2-enoyl-[acyl-carrier protein]  (cytosol)
   Genes: fabZ or fabA

15. Enoyl-[acyl-carrier-protein] reductase (NADH) (n-C10:0) (EAR100x), EC 2.3.1.-
   H+ + NADH + Trans-Dec-2-enoyl-[acyl-carrier protein] => Decanoyl-ACP (n-C10:0ACP) + NAD+  (cytosol)
   Genes: SBAL678_RS43695

16. 3-oxoacyl-[acyl-carrier-protein] synthase (n-C12:0) (3OAS120), EC 2.3.1.86
   Decanoyl-ACP (n-C10:0ACP) + H+ + Malonyl-[acyl-carrier protein] => 3-Oxododecanoyl-[acyl-carrier protein] + Acyl carrier protein + CO2  (cytosol)
   Genes: SBAL678_RS37200 or WP_006085465.1 or fabF or SBAL678_RS25070 or SBAL678_RS25085

17. 3-oxoacyl-[acyl-carrier-protein] reductase (n-C12:0) (3OAR120), EC 2.3.1.86
   3-Oxododecanoyl-[acyl-carrier protein] + H+ + NADPH <=> (R)-3-Hydroxydodecanoyl-[acyl-carrier protein] + NADP+  (cytosol)
   Genes: SBAL678_RS31165 or fabG

18. 3-hydroxyacyl-[acyl-carrier-protein] dehydratase (n-C12:0) (3HAD120), EC 4.2.1.59
   (R)-3-Hydroxydodecanoyl-[acyl-carrier protein] => H2O + Trans-Dodec-2-enoyl-[acyl-carrier protein]  (cytosol)
   Genes: fabZ or fabA

19. Enoyl-[acyl-carrier-protein] reductase (NADH) (n-C12:0) (EAR120x), EC 2.3.1.-
   H+ + NADH + Trans-Dodec-2-enoyl-[acyl-carrier protein] => Dodecanoyl-ACP (n-C12:0ACP) + NAD+  (cytosol)
   Genes: SBAL678_RS43695

20. 3-oxoacyl-[acyl-carrier-protein] synthase (n-C14:0) (3OAS140), EC 2.3.1.86
   Dodecanoyl-ACP (n-C12:0ACP) + H+ + Malonyl-[acyl-carrier protein] => 3-Oxotetradecanoyl-[acyl-carrier protein] + Acyl carrier protein + CO2  (cytosol)
   Genes: SBAL678_RS37200 or WP_006085465.1 or fabF or SBAL678_RS25070 or SBAL678_RS25085

21. 3-oxoacyl-[acyl-carrier-protein] reductase (n-C14:0) (3OAR140), EC 2.3.1.86
   3-Oxotetradecanoyl-[acyl-carrier protein] + H+ + NADPH <=> (R)-3-Hydroxytetradecanoyl-[acyl-carrier protein] + NADP+  (cytosol)
   Genes: SBAL678_RS31165 or fabG

22. 3-hydroxyacyl-[acyl-carrier-protein] dehydratase (n-C14:0) (3HAD140), EC 4.2.1.59
   (R)-3-Hydroxytetradecanoyl-[acyl-carrier protein] => H2O + Trans-Tetradec-2-enoyl-[acyl-carrier protein]  (cytosol)
   Genes: fabZ or fabA

23. Enoyl-[acyl-carrier-protein] reductase (NADH) (n-C14:0) (EAR140x), EC 2.3.1.-
   H+ + NADH + Trans-Tetradec-2-enoyl-[acyl-carrier protein] => Myristoyl-ACP (n-C14:0ACP) + NAD+  (cytosol)
   Genes: SBAL678_RS43695

24. 3-oxoacyl-[acyl-carrier-protein] synthase (n-C16:0) (3OAS160), EC 2.3.1.86
   H+ + Malonyl-[acyl-carrier protein] + Myristoyl-ACP (n-C14:0ACP) => 3-Oxohexadecanoyl-[acyl-carrier protein] + Acyl carrier protein + CO2  (cytosol)
   Genes: SBAL678_RS37200 or WP_006085465.1 or fabF or SBAL678_RS25070 or SBAL678_RS25085

25. 3-oxoacyl-[acyl-carrier-protein] reductase (n-C16:0) (3OAR160), EC 2.3.1.86
   3-Oxohexadecanoyl-[acyl-carrier protein] + H+ + NADPH <=> R-3-hydroxypalmitoyl-[acyl-carrier protein] + NADP+  (cytosol)
   Genes: SBAL678_RS31165 or fabG

26. 3-hydroxyacyl-[acyl-carrier-protein] dehydratase (n-C16:0) (3HAD160), EC 4.2.1.59
   R-3-hydroxypalmitoyl-[acyl-carrier protein] => H2O + Trans-Hexadec-2-enoyl-[acyl-carrier protein]  (cytosol)
   Genes: fabZ or fabA

27. Enoyl-[acyl-carrier-protein] reductase (NADH) (n-C16:0) (EAR160x), EC 1.3.1.9
   H+ + NADH + Trans-Hexadec-2-enoyl-[acyl-carrier protein] => NAD+ + Palmitoyl-ACP (n-C16:0ACP)  (cytosol)
   Genes: SBAL678_RS43695

28. 3-oxoacyl-[acyl-carrier-protein] synthase (n-C18:0) (3OAS180), EC 2.3.1.41
   H+ + Malonyl-[acyl-carrier protein] + Palmitoyl-ACP (n-C16:0ACP) => 3-Oxooctadecanoyl-[acyl-carrier protein] + Acyl carrier protein + CO2  (cytosol)
   Genes: SBAL678_RS37200 or WP_006085465.1 or fabF or SBAL678_RS25070 or SBAL678_RS25085

29. 3-oxoacyl-[acyl-carrier-protein] reductase (n-C18:0) (3OAR180), EC 1.1.1.100
   3-Oxooctadecanoyl-[acyl-carrier protein] + H+ + NADPH <=> (R)-3-Hydroxyoctadecanoyl-[acyl-carrier protein] + NADP+  (cytosol)
   Genes: SBAL678_RS31165 or fabG

30. 3-hydroxyacyl-[acyl-carrier-protein] dehydratase (n-C18:0) (3HAD180), EC 4.2.1.61
   (R)-3-Hydroxyoctadecanoyl-[acyl-carrier protein] => H2O + Trans-octadec-2-enoyl-[acyl-carrier protein]  (cytosol)
   Genes: fabZ or fabA

31. Enoyl-[acyl-carrier-protein] reductase (NADH) (n-C18:0) (EAR180x), EC 1.3.1.9
   H+ + NADH + Trans-octadec-2-enoyl-[acyl-carrier protein] => NAD+ + Octadecanoyl-ACP (n-C18:0ACP)  (cytosol)
   Genes: SBAL678_RS43695

32. Acyl-[acyl-carrier-protein] synthetase (n-C14:0) (AACPS1), EC 6.2.1.20
   Acyl carrier protein + ATP + Tetradecanoate (n-C14:0) => AMP + Myristoyl-ACP (n-C14:0ACP) + Diphosphate  (cytosol)
   Genes: SBAL678_RS24220

33. Fatty-acyl-ACP hydrolase (FA140ACPHi), EC 3.1.2.14
   H2O + Myristoyl-ACP (n-C14:0ACP) => Acyl carrier protein + H+ + Tetradecanoate (n-C14:0)  (cytosol)
   Genes: SBAL678_RS37865

34. Acyl-[acyl-carrier-protein] synthetase  (n-C14:1) (AACPS2), EC 6.2.1.20
   Acyl carrier protein + ATP + Tetradecenoate (n-C14:1) => AMP + Diphosphate + Cis-tetradec-7-enoyl-[acyl-carrier protein] (n-C14:1)  (cytosol)
   Genes: SBAL678_RS24220

35. 3-oxoacyl-[acyl-carrier-protein] synthase (n-C16:1) (3OAS161), EC 2.3.1.41
   H+ + Malonyl-[acyl-carrier protein] + Cis-tetradec-7-enoyl-[acyl-carrier protein] (n-C14:1) => 3-oxo-cis-palm-9-eoyl-[acyl-carrier protein] + Acyl carrier protein + CO2  (cytosol)
   Genes: SBAL678_RS37200 or WP_006085465.1 or SBAL678_RS25070 or SBAL678_RS25085

36. 3-oxoacyl-[acyl-carrier-protein] reductase (n-C16:1) (3OAR161), EC 1.1.1.100
   3-oxo-cis-palm-9-eoyl-[acyl-carrier protein] + H+ + NADPH => (R)-3-hydroxy-cis-palm-9-eoyl-[acyl-carrier protein] + NADP+  (cytosol)
   Genes: SBAL678_RS31165 or fabG

37. 3-hydroxyacyl-[acyl-carrier-protein] dehydratase (n-C16:1) (3HAD161), EC 4.2.1.61
   (R)-3-hydroxy-cis-palm-9-eoyl-[acyl-carrier protein] => H2O + Trans-3-cis-9-palmitoleoyl-[acyl-carrier protein]  (cytosol)
   Genes: fabZ or fabA

38. Enoyl-[acyl-carrier-protein] reductase (NADH) (n-C16:1) (EAR161x), EC 1.3.1.9
   H+ + NADH + Trans-3-cis-9-palmitoleoyl-[acyl-carrier protein] => Cis-hexadec-9-enoyl-[acyl-carrier protein] (n-C16:1) + NAD+  (cytosol)
   Genes: SBAL678_RS43695

39. 3-oxoacyl-[acyl-carrier-protein] synthase (n-C18:1) (3OAS181), EC 2.3.1.179
   H+ + Cis-hexadec-9-enoyl-[acyl-carrier protein] (n-C16:1) + Malonyl-[acyl-carrier protein] => 3-oxo-cis-vacc-11-enoyl-[acyl-carrier protein] + Acyl carrier protein + CO2  (cytosol)
   Genes: SBAL678_RS37200 or WP_006085465.1 or fabF or SBAL678_RS25070 or SBAL678_RS25085

40. 3-oxoacyl-[acyl-carrier-protein] reductase (n-C18:1) (3OAR181), EC 1.1.1.100
   3-oxo-cis-vacc-11-enoyl-[acyl-carrier protein] + H+ + NADPH => (R)-3-hydroxy-cis-vacc-11-enoyl-[acyl-carrier protein] + NADP+  (cytosol)
   Genes: SBAL678_RS31165 or fabG

41. 3-hydroxyacyl-[acyl-carrier-protein] dehydratase (n-C18:1) (3HAD181), EC 4.2.1.61
   (R)-3-hydroxy-cis-vacc-11-enoyl-[acyl-carrier protein] => H2O + Trans-3-cis-11-vacceoyl-[acyl-carrier protein]  (cytosol)
   Genes: fabZ or fabA

42. Enoyl-[acyl-carrier-protein] reductase (NADH) (n-C18:1) (EAR181x), EC 1.3.1.9
   H+ + NADH + Trans-3-cis-11-vacceoyl-[acyl-carrier protein] => NAD+ + Cis-octadec-11-enoyl-[acyl-carrier protein] (n-C18:1)  (cytosol)
   Genes: SBAL678_RS43695

43. Acyl-[acyl-carrier-protein] synthetase  (n-C16:0) (AACPS3), EC 6.2.1.20
   Acyl carrier protein + ATP + Hexadecanoate (n-C16:0) => AMP + Palmitoyl-ACP (n-C16:0ACP) + Diphosphate  (cytosol)
   Genes: SBAL678_RS24220

44. Fatty-acyl-ACP hydrolase (FA160ACPHi), EC 3.1.2.14
   H2O + Palmitoyl-ACP (n-C16:0ACP) => Acyl carrier protein + H+ + Hexadecanoate (n-C16:0)  (cytosol)
   Genes: SBAL678_RS37865

45. Acyl-[acyl-carrier-protein] synthetase  (n-C16:1) (AACPS4)
   Acyl carrier protein + ATP + Hexadecenoate (n-C16:1) => AMP + Cis-hexadec-9-enoyl-[acyl-carrier protein] (n-C16:1) + Diphosphate  (cytosol)
   Genes: SBAL678_RS24220

46. Fatty-acyl-ACP hydrolase (FA161ACPHi), EC 3.1.2.14
   H2O + Cis-hexadec-9-enoyl-[acyl-carrier protein] (n-C16:1) => Acyl carrier protein + H+ + Hexadecenoate (n-C16:1)  (cytosol)
   Genes: SBAL678_RS37865

47. Acyl-[acyl-carrier-protein] synthetase  (n-C18:1) (AACPS5)
   Acyl carrier protein + ATP + Octadecenoate (n-C18:1) => AMP + Cis-octadec-11-enoyl-[acyl-carrier protein] (n-C18:1) + Diphosphate  (cytosol)
   Genes: SBAL678_RS24220

48. Acyl-[acyl-carrier-protein] synthetase  (n-C18:0) (AACPS6), EC 6.2.1.20
   Acyl carrier protein + ATP + Octadecanoate (n-C18:0) => AMP + Octadecanoyl-ACP (n-C18:0ACP) + Diphosphate  (cytosol)
   Genes: SBAL678_RS24220

49. Acyl-[acyl-carrier-protein] synthetase  (n-C12:0) (AACPS7), EC 6.2.1.
   Acyl carrier protein + ATP + Dodecanoate (n-C12:0) => AMP + Dodecanoyl-ACP (n-C12:0ACP) + Diphosphate  (cytosol)
   Genes: SBAL678_RS24220

50. Fatty-acyl-ACP hydrolase (FA120ACPHi), EC 3.1.2.21
   Dodecanoyl-ACP (n-C12:0ACP) + H2O => Acyl carrier protein + Dodecanoate (n-C12:0) + H+  (cytosol)
   Genes: SBAL678_RS37865

51. Acyl-[acyl-carrier-protein] synthetase  (n-C10:0) (AACPS8), EC 6.2.1.20
   Acyl carrier protein + ATP + Decanoate (n-C10:0) => AMP + Decanoyl-ACP (n-C10:0ACP) + Diphosphate  (cytosol)
   Genes: SBAL678_RS24220

52. Fatty-acyl-ACP hydrolase (FA100ACPHi), EC 3.1.2.21
   Decanoyl-ACP (n-C10:0ACP) + H2O => Acyl carrier protein + Decanoate (n-C10:0) + H+  (cytosol)
   Genes: SBAL678_RS37865

53. Acyl-[acyl-carrier-protein] synthetase  (n-C8:0) (AACPS9), EC 6.2.1.
   Acyl carrier protein + ATP + Octanoate (n-C8:0) => AMP + Octanoyl-ACP (n-C8:0ACP) + Diphosphate  (cytosol)
   Genes: SBAL678_RS24220

54. Fatty-acyl-ACP hydrolase (FA80ACPHi), EC 3.1.2.21
   H2O + Octanoyl-ACP (n-C8:0ACP) => Acyl carrier protein + H+ + Octanoate (n-C8:0)  (cytosol)
   Genes: SBAL678_RS37865

55. Fatty-acyl-ACP hydrolase (FA141ACPHi), EC 3.1.2.14
   H2O + Cis-tetradec-7-enoyl-[acyl-carrier protein] (n-C14:1) => Acyl carrier protein + H+ + Tetradecenoate (n-C14:1)  (cytosol)
   Genes: SBAL678_RS37865

56. Trans-2-decenoyl-ACP isomerase (T2DECAI)
   Trans-Dec-2-enoyl-[acyl-carrier protein] <=> Cis-dec-3-enoyl-[acyl-carrier protein] (n-C10:1)  (cytosol)
   Genes: fabA

57. 3-oxoacyl-[acyl-carrier-protein] synthase (n-C12:1) (3OAS121), EC 2.3.1.41
   Cis-dec-3-enoyl-[acyl-carrier protein] (n-C10:1) + H+ + Malonyl-[acyl-carrier protein] => 3-oxo-cis-dodec-5-enoyl-[acyl-carrier protein] + Acyl carrier protein + CO2  (cytosol)
   Genes: SBAL678_RS37200 or WP_006085465.1 or SBAL678_RS25070 or SBAL678_RS25085

58. 3-oxoacyl-[acyl-carrier-protein] reductase (n-C12:1) (3OAR121), EC 1.1.1.100
   3-oxo-cis-dodec-5-enoyl-[acyl-carrier protein] + H+ + NADPH => (R)-3-hydroxy-cis-dodec-5-enoyl-[acyl-carrier protein] + NADP+  (cytosol)
   Genes: SBAL678_RS31165 or fabG

59. 3-hydroxyacyl-[acyl-carrier-protein] dehydratase (n-C12:1) (3HAD121), EC 4.2.1.61
   (R)-3-hydroxy-cis-dodec-5-enoyl-[acyl-carrier protein] => H2O + Trans-3-cis-5-dodecenoyl-[acyl-carrier protein]  (cytosol)
   Genes: fabZ or fabA

60. Enoyl-[acyl-carrier-protein] reductase (NADH) (n-C12:1) (EAR121x), EC 1.3.1.9
   H+ + NADH + Trans-3-cis-5-dodecenoyl-[acyl-carrier protein] => Cis-dodec-5-enoyl-[acyl-carrier protein] (n-C12:1) + NAD+  (cytosol)
   Genes: SBAL678_RS43695

61. 3-oxoacyl-[acyl-carrier-protein] synthase (n-C14:1) (3OAS141), EC 2.3.1.41
   Cis-dodec-5-enoyl-[acyl-carrier protein] (n-C12:1) + H+ + Malonyl-[acyl-carrier protein] => 3-oxo-cis-myristol-7-eoyl-[acyl-carrier protein] + Acyl carrier protein + CO2  (cytosol)
   Genes: SBAL678_RS37200 or WP_006085465.1 or SBAL678_RS25070 or SBAL678_RS25085

62. 3-oxoacyl-[acyl-carrier-protein] reductase (n-C14:1) (3OAR141), EC 1.1.1.100
   3-oxo-cis-myristol-7-eoyl-[acyl-carrier protein] + H+ + NADPH => (R)-3-hydroxy-cis-myristol-7-eoyl-[acyl-carrier protein] + NADP+  (cytosol)
   Genes: SBAL678_RS31165 or fabG

63. 3-hydroxyacyl-[acyl-carrier-protein] dehydratase (n-C14:1) (3HAD141), EC 4.2.1.61
   (R)-3-hydroxy-cis-myristol-7-eoyl-[acyl-carrier protein] => H2O + Trans-3-cis-7-myristoleoyl-[acyl-carrier protein]  (cytosol)
   Genes: fabZ or fabA

64. Enoyl-[acyl-carrier-protein] reductase (NADH) (n-C14:1) (EAR141x), EC 1.3.1.9
   H+ + NADH + Trans-3-cis-7-myristoleoyl-[acyl-carrier protein] => NAD+ + Cis-tetradec-7-enoyl-[acyl-carrier protein] (n-C14:1)  (cytosol)
   Genes: SBAL678_RS43695

65. D-alanine-D-alanine ligase (reversible) (ALAALAr), EC 6.3.2.4
   2 D-Alanine + ATP <=> ADP + D-Alanyl-D-alanine + H+ + Phosphate  (cytosol)
   Genes: SBAL678_RS33795

66. UDP-N-acetylmuramoyl-L-alanyl-D-glutamyl-meso-2,6-diaminopimeloyl-D-alanyl-D-alanine synthetase (UGMDDS), EC 6.3.2.10
   D-Alanyl-D-alanine + ATP + UDP-N-acetylmuramoyl-L-alanyl-D-gamma-glutamyl-meso-2,6-diaminopimelate => ADP + H+ + Phosphate + UDP-N-acetylmuramoyl-L-alanyl-D-glutamyl-meso-2,6-diaminopimeloyl-D-alanyl-D-alanine  (cytosol)
   Genes: SBAL678_RS25460

67. Phospho-N-acetylmuramoyl-pentapeptide-transferase (meso-2,6-diaminopimelate) (PAPPT3), EC 2.7.8.13
   Undecaprenyl phosphate + UDP-N-acetylmuramoyl-L-alanyl-D-glutamyl-meso-2,6-diaminopimeloyl-D-alanyl-D-alanine => Undecaprenyl-diphospho-N-acetylmuramoyl-L-alanyl-D-glutamyl-meso-2,6-diaminopimeloyl-D-alanyl-D-alanine + UMP  (cytosol)
   Genes: mraY

68. UDP-N-acetylglucosamine-N-acetylmuramyl-(pentapeptide)pyrophosphoryl-undecaprenol N-acetylglucosamine transferase (UAGPT3), EC 2.4.1.227
   UDP-N-acetyl-D-glucosamine + Undecaprenyl-diphospho-N-acetylmuramoyl-L-alanyl-D-glutamyl-meso-2,6-diaminopimeloyl-D-alanyl-D-alanine => H+ + Undecaprenyl-diphospho-N-acetylmuramoyl-(N-acetylglucosamine)-L-ala-D-glu-meso-2,6-diaminopimeloyl-D-ala-D-ala + UDP  (cytosol)
   Genes: murG

69. Ethanolamine ammonia-lyase (ETHAAL), EC 4.3.1.7
   Ethanolamine => Acetaldehyde + Ammonium  (cytosol)

70. Fatty-acid-CoA ligase (decanoate transport via vectoral Co-A coupling) (FACOAL100t2pp)
   ATP [cytosol] + CoA [cytosol] + Decanoate (n-C10:0) [periplasm] + H+ [periplasm] => AMP [cytosol] + Decanoyl-CoA (n-C10:0CoA) [cytosol] + H+ [cytosol] + Diphosphate [cytosol]
   Genes: SBAL678_RS28760 or SBAL678_RS37035 or fadD

71. Fatty-acid-CoA thioesterase (decanoate) (FACOAE100), EC 3.1.2.2
   Decanoyl-CoA (n-C10:0CoA) + H2O => CoA + Decanoate (n-C10:0) + H+  (cytosol)
   Genes: tesB

72. Fatty-acid-CoA ligase (dodecanoate transport via vectoral Co-A coupling) (FACOAL120t2pp)
   ATP [cytosol] + CoA [cytosol] + Dodecanoate (n-C12:0) [periplasm] + H+ [periplasm] => AMP [cytosol] + Dodecanoyl-CoA (n-C12:0CoA) [cytosol] + H+ [cytosol] + Diphosphate [cytosol]
   Genes: SBAL678_RS28760 or SBAL678_RS37035 or fadD

73. Fatty-acid-CoA thioesterase (dodecanoate) (FACOAE120), EC 3.1.2.2
   Dodecanoyl-CoA (n-C12:0CoA) + H2O => CoA + Dodecanoate (n-C12:0) + H+  (cytosol)
   Genes: tesB

74. Fatty-acid-CoA ligase (tetradecanoate transport via vectoral Co-A coupling) (FACOAL140t2pp)
   ATP [cytosol] + CoA [cytosol] + H+ [periplasm] + Tetradecanoate (n-C14:0) [periplasm] => AMP [cytosol] + H+ [cytosol] + Diphosphate [cytosol] + Tetradecanoyl-CoA (n-C14:0CoA) [cytosol]
   Genes: SBAL678_RS28760 or SBAL678_RS37035 or fadD

75. Fatty-acid-CoA thioesterase (tetradecanoate) (FACOAE140), EC 3.1.2.2
   H2O + Tetradecanoyl-CoA (n-C14:0CoA) => CoA + H+ + Tetradecanoate (n-C14:0)  (cytosol)
   Genes: tesB or SBAL678_RS32330

76. Fatty-acid-CoA ligase (tetradecenoate transport via vectoral Co-A coupling) (FACOAL141t2pp)
   ATP [cytosol] + CoA [cytosol] + H+ [periplasm] + Tetradecenoate (n-C14:1) [periplasm] => AMP [cytosol] + H+ [cytosol] + Diphosphate [cytosol] + Tetradecenoyl-CoA (n-C14:1CoA) [cytosol]
   Genes: SBAL678_RS37035 or fadD

77. Fatty-acid-CoA thioesterase (tetradecenoate) (FACOAE141)
   H2O + Tetradecenoyl-CoA (n-C14:1CoA) => CoA + H+ + Tetradecenoate (n-C14:1)  (cytosol)
   Genes: tesB

78. Fatty-acid-CoA ligase (hexadecanoate transport via vectoral Co-A coupling) (FACOAL160t2pp)
   ATP [cytosol] + CoA [cytosol] + H+ [periplasm] + Hexadecanoate (n-C16:0) [periplasm] => AMP [cytosol] + H+ [cytosol] + Palmitoyl-CoA (n-C16:0CoA) [cytosol] + Diphosphate [cytosol]
   Genes: SBAL678_RS28760 or SBAL678_RS37035 or fadD

79. Fatty-acid-CoA thioesterase (hexadecanoate) (FACOAE160), EC 3.1.2.22
   H2O + Palmitoyl-CoA (n-C16:0CoA) => CoA + H+ + Hexadecanoate (n-C16:0)  (cytosol)
   Genes: tesB or SBAL678_RS32330

80. Fatty-acid-CoA ligase (hexadecenoate transport via vectoral Co-A coupling) (FACOAL161t2pp)
   ATP [cytosol] + CoA [cytosol] + H+ [periplasm] + Hexadecenoate (n-C16:1) [periplasm] => AMP [cytosol] + H+ [cytosol] + Hexadecenoyl-CoA (n-C16:1CoA) [cytosol] + Diphosphate [cytosol]
   Genes: SBAL678_RS37035 or fadD

81. Fatty-acid-CoA thioesterase (hexadecenoate) (FACOAE161)
   H2O + Hexadecenoyl-CoA (n-C16:1CoA) => CoA + H+ + Hexadecenoate (n-C16:1)  (cytosol)
   Genes: tesB or SBAL678_RS32330

82. Fatty-acid-CoA ligase (octadecanoate transport via vectoral Co-A coupling) (FACOAL180t2pp)
   ATP [cytosol] + CoA [cytosol] + H+ [periplasm] + Octadecanoate (n-C18:0) [periplasm] => AMP [cytosol] + H+ [cytosol] + Diphosphate [cytosol] + Stearoyl-CoA (n-C18:0CoA) [cytosol]
   Genes: SBAL678_RS37035 or fadD

83. Fatty-acid-CoA thioesterase (octadecanoate) (FACOAE180), EC 3.1.2.2
   H2O + Stearoyl-CoA (n-C18:0CoA) => CoA + H+ + Octadecanoate (n-C18:0)  (cytosol)
   Genes: tesB

84. Fatty-acid-CoA ligase (octadecenoate transport via vectoral Co-A coupling) (FACOAL181t2pp)
   ATP [cytosol] + CoA [cytosol] + H+ [periplasm] + Octadecenoate (n-C18:1) [periplasm] => AMP [cytosol] + H+ [cytosol] + Octadecenoyl-CoA (n-C18:1CoA) [cytosol] + Diphosphate [cytosol]
   Genes: SBAL678_RS37035 or fadD

85. Fatty-acid-CoA thioesterase (octadecenoate) (FACOAE181)
   H2O + Octadecenoyl-CoA (n-C18:1CoA) => CoA + H+ + Octadecenoate (n-C18:1)  (cytosol)
   Genes: tesB

86. Fatty-acid-CoA ligase (hexanoate transport via vectoral Co-A coupling) (FACOAL60t2pp)
   ATP [cytosol] + CoA [cytosol] + H+ [periplasm] + Hexanoate (n-C6:0) [periplasm] => AMP [cytosol] + H+ [cytosol] + Hexanoyl-CoA (n-C6:0CoA) [cytosol] + Diphosphate [cytosol]
   Genes: SBAL678_RS28760 or SBAL678_RS37035 or fadD

87. Fatty-acid-CoA thioesterase (hexanoate) (FACOAE60)
   H2O + Hexanoyl-CoA (n-C6:0CoA) => CoA + H+ + Hexanoate (n-C6:0)  (cytosol)
   Genes: tesB

88. Fatty-acid-CoA ligase (octanoate transport via vectoral Co-A coupling) (FACOAL80t2pp)
   ATP [cytosol] + CoA [cytosol] + H+ [periplasm] + Octanoate (n-C8:0) [periplasm] => AMP [cytosol] + H+ [cytosol] + Octanoyl-CoA (n-C8:0CoA) [cytosol] + Diphosphate [cytosol]
   Genes: SBAL678_RS28760 or SBAL678_RS37035 or fadD

89. Fatty-acid-CoA thioesterase (octanoate) (FACOAE80)
   H2O + Octanoyl-CoA (n-C8:0CoA) => CoA + H+ + Octanoate (n-C8:0)  (cytosol)
   Genes: tesB

90. Glucosamine-1-phosphate N-acetyltransferase (G1PACT), EC 2.3.1.157
   Acetyl-CoA + D-Glucosamine 1-phosphate => N-Acetyl-D-glucosamine 1-phosphate + CoA + H+  (cytosol)
   Genes: glmU

91. UDP-N-acetylglucosamine diphosphorylase (UAGDP), EC 2.7.7.23
   N-Acetyl-D-glucosamine 1-phosphate + H+ + UTP => Diphosphate + UDP-N-acetyl-D-glucosamine  (cytosol)
   Genes: glmU

92. UDP-N-acetylglucosamine 1-carboxyvinyltransferase (UAGCVT), EC 2.5.1.7
   Phosphoenolpyruvate + UDP-N-acetyl-D-glucosamine => Phosphate + UDP-N-acetyl-3-O-(1-carboxyvinyl)-D-glucosamine  (cytosol)
   Genes: murA

93. UDP-N-acetylenolpyruvoylglucosamine reductase (UAPGR), EC 1.3.1.98
   H+ + NADPH + UDP-N-acetyl-3-O-(1-carboxyvinyl)-D-glucosamine => NADP+ + UDP-N-acetylmuramate  (cytosol)
   Genes: murB

94. UDP-N-acetylmuramoyl-L-alanine synthetase (UAMAS), EC 6.3.2.8
   L-Alanine + ATP + UDP-N-acetylmuramate => ADP + H+ + Phosphate + UDP-N-acetylmuramoyl-L-alanine  (cytosol)
   Genes: murC

95. UDP-N-acetylmuramoyl-L-alanyl-D-glutamate synthetase (UAMAGS), EC 6.3.2.9
   ATP + D-Glutamate + UDP-N-acetylmuramoyl-L-alanine => ADP + H+ + Phosphate + UDP-N-acetylmuramoyl-L-alanyl-D-glutamate  (cytosol)
   Genes: murD

96. UDP-N-acetylmuramoyl-L-alanyl-D-glutamyl-meso-2,6-diaminopimelate synthetase (UAAGDS), EC 6.3.2.13
   Meso-2,6-Diaminoheptanedioate + ATP + UDP-N-acetylmuramoyl-L-alanyl-D-glutamate => ADP + H+ + Phosphate + UDP-N-acetylmuramoyl-L-alanyl-D-gamma-glutamyl-meso-2,6-diaminopimelate  (cytosol)
   Genes: murE

97. Glucose-1-phosphate thymidylyltransferase (G1PTT), EC 2.7.7.24
   DTTP + D-Glucose 1-phosphate + H+ => DTDPglucose + Diphosphate  (cytosol)
   Genes: rfbA or rfbA

98. DTDPglucose 4,6-dehydratase (TDPGDH), EC 4.2.1.46
   DTDPglucose => DTDP-4-dehydro-6-deoxy-D-glucose + H2O  (cytosol)
   Genes: rfbB or SBAL678_RS39090 or rfbB

99. DTDP-4-dehydrorhamnose 3,5-epimerase (TDPDRE), EC 5.1.3.13
   DTDP-4-dehydro-6-deoxy-D-glucose => DTDP-4-dehydro-6-deoxy-L-mannose  (cytosol)
   Genes: rfbC

100. DTDP-4-dehydrorhamnose reductase (TDPDRR), EC 1.1.1.133
   DTDP-4-dehydro-6-deoxy-L-mannose + H+ + NADPH => DTDP-L-rhamnose + NADP+  (cytosol)
   Genes: rfbD or SBAL678_RS25705

101. UTP-glucose-1-phosphate uridylyltransferase (irreversible) (GALUi), EC 2.7.7.9
   D-Glucose 1-phosphate + H+ + UTP => Diphosphate + UDPglucose  (cytosol)
   Genes: galU

102. UDPglucose 6-dehydrogenase (UDPGD), EC 1.1.1.22
   H2O + 2 NAD+ + UDPglucose => 3 H+ + 2 NADH + UDP-D-glucuronate  (cytosol)
   Genes: SBAL678_RS38610

103. Glutamine-fructose-6-phosphate transaminase (GF6PTA), EC 2.6.1.16
   D-Fructose 6-phosphate + L-Glutamine => D-Glucosamine 6-phosphate + L-Glutamate  (cytosol)
   Genes: glmS or nagB-II

104. Phosphoglucosamine mutase (PGAMT), EC 5.4.2.10
   D-Glucosamine 1-phosphate <=> D-Glucosamine 6-phosphate  (cytosol)
   Genes: glmM or glmM or pgm

105. Glutamate racemase (GLUR), EC 5.1.1.3
   D-Glutamate <=> L-Glutamate  (cytosol)
   Genes: murI

106. Myo-inositol 1-phosphatase (MI1PP), EC 3.1.3.25
   H2O + 1D-myo-Inositol 1-phosphate => Myo-Inositol + Phosphate  (cytosol)
   Genes: suhB

107. Phospholipase A (phosphatidylglycerol) (PLIPA1)
   H2O + 0.02 Phosphatidylglycerol (Ecoli) => H+ + 0.36 Hexadecanoate (n-C16:0) + 0.07 Hexadecenoate (n-C16:1) + 0.5 Octadecenoate (n-C18:1) + 0.02 Tetradecanoate (n-C14:0) + 0.05 Tetradecenoate (n-C14:1) + 0.02 Acyl-glycerophosphoglycerol (E.coli)  (cytosol)

108. Lysophospholipase L (acyl-glycerophosphoglycerol) (LPLIPA1)
   H2O + 0.02 Acyl-glycerophosphoglycerol (E.coli) => Glycerophosphoglycerol + H+ + 0.36 Hexadecanoate (n-C16:0) + 0.07 Hexadecenoate (n-C16:1) + 0.5 Octadecenoate (n-C18:1) + 0.02 Tetradecanoate (n-C14:0) + 0.05 Tetradecenoate (n-C14:1)  (cytosol)
   Genes: SBAL678_RS46125

109. Phosphlipase A (phosphatidylethanolamine) (PLIPA2)
   H2O + 0.02 Phosphatidylethanolamine (ecoli) => H+ + 0.36 Hexadecanoate (n-C16:0) + 0.07 Hexadecenoate (n-C16:1) + 0.5 Octadecenoate (n-C18:1) + 0.02 Tetradecanoate (n-C14:0) + 0.05 Tetradecenoate (n-C14:1) + 0.02 Acyl-glycerophosphoethanolamine (E.coli)  (cytosol)

110. Lysophospholipase L (acyl-glycerophosphoethanolamine) (LPLIPA2)
   H2O + 0.02 Acyl-glycerophosphoethanolamine (E.coli) => Sn-Glycero-3-phosphoethanolamine + H+ + 0.36 Hexadecanoate (n-C16:0) + 0.07 Hexadecenoate (n-C16:1) + 0.5 Octadecenoate (n-C18:1) + 0.02 Tetradecanoate (n-C14:0) + 0.05 Tetradecenoate (n-C14:1)  (cytosol)
   Genes: SBAL678_RS46125

111. Undecaprenyl-diphosphatase (UDCPDP)
   H2O + Undecaprenyl diphosphate => H+ + Phosphate + Undecaprenyl phosphate  (cytosol)
   Genes: SBAL678_RS29635 or SBAL678_RS44240

112. Undecaprenyl phosphate 4-amino-4-deoxy L-arabinose synthase (UPLA4NT)
   Undecaprenyl phosphate + Uridine 5''-diphospho-{beta}-4-deoxy-4-amino-L-arabinose => Undecaprenyl phosphate-4-amino-4-deoxy-L-arabinose + UDP  (cytosol)
   Genes: SBAL678_RS45980

113. Undecaprenyl-diphosphatase (periplasm) (UDCPDPex)
   H2O + Undecaprenyl diphosphate => H+ + Phosphate + Undecaprenyl phosphate  (extracellular space)
   Genes: SBAL678_RS29635

114. GDP-mannose phyrophosphatase (GDPMNP), EC 3.6.1.21
   GDP-D-mannose + H2O => GMP + 2 H+ + D-Mannose 1-phosphate  (cytosol)

115. Mannose-1-phosphate guanylyltransferase (GDP) (MAN1PT2), EC 2.7.7.22
   GDP + H+ + D-Mannose 1-phosphate => GDP-D-mannose + Phosphate  (cytosol)
   Genes: SBAL678_RS39135 or murU

Genes: fabZ, fabA, SBAL678_RS31165, fabG, SBAL678_RS37200, WP_006085465.1, fabF, SBAL678_RS25070, SBAL678_RS25085, SBAL678_RS24220, SBAL678_RS33795, SBAL678_RS43695, SBAL678_RS37865, tesB, SBAL678_RS32330, SBAL678_RS28760, SBAL678_RS37035, fadD, glmU, rfbA, galU, glmS, nagB-II, murI, SBAL678_RS46125, SBAL678_RS39135, murU, suhB, mraY, glmM, pgm, rfbC, rfbD, SBAL678_RS25705, rfbB, SBAL678_RS39090, murE, murA, murG, murD, murC, murB, SBAL678_RS29635, SBAL678_RS44240, SBAL678_RS38610, SBAL678_RS25460, SBAL678_RS45980